L-tryptophan biosynthesis in Lichenicoccus roseus

Class: Amino-acid biosynthesis. Proteins placed by automatic annotation (unreviewed entries).

Sub-pathway: L-tryptophan from chorismate
Step 1 of 5: anthranilate synthase (EC 4.1.3.27). Genes: trpE (FE263_01310, A0A5R9J8H0)
  chorismate + L-glutamine = anthranilate + pyruvate + L-glutamate + H(+) [RHEA:21732]
Step 2 of 5: anthranilate phosphoribosyltransferase (EC 2.4.2.18). Genes: trpD (FE263_01300, A0A5R9JC96)
  N-(5-phospho-beta-D-ribosyl)anthranilate + diphosphate = 5-phospho-alpha-D-ribose 1-diphosphate + anthranilate [RHEA:11768]
Step 3 of 5: phosphoribosylanthranilate isomerase (EC 5.3.1.24). Genes: trpF (FE263_15835, A0A5R9J1H4)
  N-(5-phospho-beta-D-ribosyl)anthranilate = 1-(2-carboxyphenylamino)-1-deoxy-D-ribulose 5-phosphate [RHEA:21540]
Step 4 of 5: indole-3-glycerol-phosphate synthase (EC 4.1.1.48). Genes: trpC (FE263_01295, A0A5R9JAR5)
  1-(2-carboxyphenylamino)-1-deoxy-D-ribulose 5-phosphate + H(+) = (1S,2R)-1-C-(indol-3-yl)glycerol 3-phosphate + CO2 + H2O [RHEA:23476]
Step 5 of 5: tryptophan synthase (EC 4.2.1.20). Genes: trpB (FE263_15655, A0A5R9J2S4), trpA (FE263_15650, A0A5R9J4N2)
  (1S,2R)-1-C-(indol-3-yl)glycerol 3-phosphate + L-serine = D-glyceraldehyde 3-phosphate + L-tryptophan + H2O [RHEA:10532]
